Organism: Rattus norvegicus (translated from human by orthology)
Evidence: text mining, prediction, high-throughput screens or automatic expansion of pathway diagrams; not curated as such by hand

Text-mined or predicted regulation:
1. Nr1h4 represses transcription of [this gene product] [GEREDB; PMID 15521018, 15860571]
2. A6HS99 induces transcription of [this gene product] [ExTRI, GEREDB; PMID 17430895]
3. A6KB14 represses transcription of [this gene product] [GEREDB; PMID 8663211]
4. A6KC47 induces transcription of [this gene product] [IntAct, DoRothEA confidence D; PMID 27728806]
5. Cebpb (CCAAT/enhancer-binding protein beta) induces transcription of [this gene product] [ExTRI; PMID 10796884]
6. Cebpd (CCAAT/enhancer-binding protein delta) induces transcription of [this gene product] [ExTRI; PMID 10796884]
7. Creb3l1 (Cyclic AMP-responsive element-binding protein 3-like protein 1) induces transcription of [this gene product] [GEREDB; PMID 19767743]
8. Dlx5 induces transcription of [this gene product] [ExTRI; PMID 11471195]
9. Egr1 induces transcription of [this gene product] [GEREDB, PAZAR, DoRothEA confidence D; PMID 12553721]
10. Mef2a induces transcription of [this gene product] [GEREDB; PMID 15480995]
11. Nfatc1 induces transcription of [this gene product] [GEREDB; PMID 17430895]
12. Nfatc4 (Nuclear factor of activated T-cells, cytoplasmic 4) induces transcription of [this gene product] [ExTRI, GEREDB; PMID 17430895]
13. Nr4a2 induces transcription of [this gene product] [ExTRI, GEREDB; PMID 16741951]
14. Smad4 (SMAD family member 4) induces transcription of [this gene product] [GEREDB; PMID 12753287]
15. Ybx1 represses transcription of [this gene product] [GEREDB; PMID 11395503]
16. Ybx1l1 represses transcription of [this gene product] [GEREDB; PMID 11395503]
17. Zbtb16 induces transcription of [this gene product] [GEREDB; PMID 15623533]
18. Zeb1 (Zinc finger E-box-binding homeobox 1) represses transcription of [this gene product] [GEREDB, ReMap, DoRothEA confidence D; PMID 11473112]
19. Transcription factors without a cited paper, each regulates transcription of [this gene product]: A0A0A0MY02, Mbd3, Srebf2 [ReMap, DoRothEA confidence D]; A0A8I5ZMQ8 [ENCODE-proximal, PAZAR, DoRothEA confidence D]; Ep300, Taf1 [ENCODE-distal]; Fli1, Jun, Smad1 [RegNetwork, TRED, DoRothEA confidence D]; Fos, Foxp1, Hnf4a, Tfap2c [PAZAR, DoRothEA confidence D]; Maz [HOCOMOCO, ReMap, DoRothEA confidence C]; Rad21 [ENCODE-proximal]; Rxra [IntAct, DoRothEA confidence D]; Tp53 [PAZAR, ReMap, DoRothEA confidence B]

Target: Col1a1
Identifier: P02454
Protein name: Collagen alpha-1(I) chain